# Solute transport > channels > magnesium cation transporter (MMgT)

Organism: Manihot esculenta
Source: MapMan bin assignment (MapMan store resource 540)

Genes assigned to this bin (2):
- LOC110620142 (membrane magnesium transporter)
- LOC110623486 (membrane magnesium transporter)

Identifier: 24.3.13
Parent bin: Solute transport > channels
